One subsystem of 319707.12 (emmamglass/ProbioticsAndWomensHealth), a genome-scale metabolic model of Mycolicibacterium aubagnense: 31 reactions and 103 genes.
The model file names no subsystems; reactions are grouped by the subsystem or pathway that their identifiers have in BiGG, VMH, KEGG or MetaCyc, so a group may be only a fragment of its pathway.
Gene identifiers with a prefix, such as mdx:BTO20_31090, appear to be sequence matches in KEGG and can belong to other species.

1. 2,3-Dehydroadipyl-Coa Hydratase, EC 4.2.1.17
   (3S)-3-Hydroxyadipyl-CoA ⇌ 5-Carboxy-2-pentenoyl-CoA + H2O  (cytosol)
   Genes: mdx:BTO20_31090 or mgro:FZ046_18455 or myv:G155_24180 or mgro:FZ046_04420 or mft:XA26_11260 or dex:HWD60_13890 or spse:SULPSESMR1_04132 or myv:G155_26220 or mgro:FZ046_24720 or mgi:Mflv_2036 or myv:G155_11180 or msm:MSMEG_5185 or mjd:JDM601_3397 or myv:G155_07005 or mgro:FZ046_23880 or mva:Mvan_4253 or sdf:ACG33_12435 or myn:MyAD_22515 or mrh:MycrhN_6066 or mdr:MDOR_29210 or mye:AB431_01850 or mgro:FZ046_10940 or myv:G155_24340 or mdx:BTO20_22480 or msm:MSMEG_1390

2. 3-oxo-5,6-dehydrosuberyl-CoA thiolase, EC 2.3.1.16
   (5Z)-7-carboxy-3-oxohept-5-enoyl-CoA + CoA ⇌ Acetyl-CoA + 5-Carboxy-2-pentenoyl-CoA  (cytosol)
   Genes: mthn:4412656_00410 or sacg:FDZ84_16865 or aalg:AREALGSMS7_02917 or aoi:AORI_2881 or myn:MyAD_17810 or psuu:Psuf_001480 or msa:Mycsm_02102 or amq:AMETH_0949 or myn:MyAD_16205 or mav:MAV_5086

3. Succinyl-CoA:acetyl-CoA C-acyltransferase, EC 2.3.1.-, 2.3.1.16, 2.3.1.174
   Acetyl-CoA + Succinyl-CoA ⇌ 3-Oxoadipyl-CoA + CoA  (cytosol)
   Genes: mft:XA26_28200 or mcb:Mycch_3645 or myv:G155_23055 or myv:G155_22575 or mmc:Mmcs_1769 or mabb:MASS_2887

4. 3-Hydroxyadipyl-Coa Dehydrogenase, EC 1.1.1.157, 1.1.1.35
   NAD + (3S)-3-Hydroxyadipyl-CoA ⇌ NADH + H+ + 3-Oxoadipyl-CoA  (cytosol)
   Genes: mft:XA26_11260 or req:REQ_14250 or mab:MAB_0904 or mab:MAB_4094c

5. Acetaldehyde Dehydrogenase (Acetylating), EC 1.2.1.10
   NAD + CoA + Acetaldehyde ⇌ NADH + Acetyl-CoA + H+  (cytosol)
   Genes: mll:B1R94_19670 or mft:XA26_08860

6. 2-(1,2-Epoxy-1,2-Dihydrophenyl)Acetyl-Coa Isomerase, EC 5.3.3.18
   2-Oxepin-2(3H)-ylideneacetyl-CoA → 2-(1,2-Epoxy-1,2-dihydrophenyl)acetyl-CoA  (cytosol)
   Genes: mthn:4412656_00410 or sacg:FDZ84_16865 or aalg:AREALGSMS7_02917 or aoi:AORI_2881 or myn:MyAD_17810 or psuu:Psuf_001480 or msa:Mycsm_02102 or amq:AMETH_0949 or myn:MyAD_16205 or mav:MAV_5086

7. Phenylalanine Transaminase, EC 2.6.1.1, 2.6.1.5, 2.6.1.57
   L-Glutamate + Phenylpyruvate ⇌ 2-Oxoglutarate + L-Phenylalanine  (cytosol)
   Genes: tmr:Tmar_0353 or mcht:MCHIJ_40530 or mdx:BTO20_13190 or mrh:MycrhN_0649 or mgo:AFA91_04085

8. L-Phenylalanine:Oxygen Oxidoreductase (Decarboxylating), EC 1.11.1.21, 1.11.1.7, 1.13.12.9
   O2 + L-Phenylalanine → H2O + CO2 + 2-Phenylacetamide  (cytosol)
   Genes: mdx:BTO20_02385

9. 2-phenylacetamide amidohydrolase, EC 3.5.1.4
   H2O + H+ + 2-Phenylacetamide ⇌ PACT + NH3  (cytosol)
   Genes: mphl:MPHLCCUG_03463 or fbt:D770_25305 or mhas:MHAS_02538 or mvq:MYVA_1393 or nah:F5544_36215 or msa:Mycsm_04812 or lagg:B0E33_10030

10. Aldehyde Dehydrogenase (Phenylacetaldehyde, Nad), EC 1.2.1.39, 1.2.1.5
   alpha-Tolualdehyde + H2O + NAD ⇌ NADH + H+ + PACT  (cytosol)
   Genes: mdx:BTO20_29525 or roa:Pd630_LPD05887

11. Phenylacetate-Coa Ligase, EC 6.2.1.30
   ATP + CoA + PACT → PPi + AMP + 2 H+ + Phenylacetyl-CoA  (cytosol)
   Genes: dalk:DSCA_28400 or dwd:DSCW_47150

12. Phenylacetyl-Coa:Oxygen Oxidoreductase (1,2-Epoxidizing), EC 1.14.13.149
   Phenylacetyl-CoA + NADPH + O2 + H+ → 2-(1,2-Epoxy-1,2-dihydrophenyl)acetyl-CoA + H2O + NADP  (cytosol)
   Genes: pch:EY04_25445 or npn:JI59_20045 or kfl:Kfla_2974 or pcp:JM49_06250 or aeb:C6I20_03080

13. phenylacetyl-CoA:quinone oxidoreductase, EC 1.17.5.1
   2 Chinone + H2O + Phenylacetyl-CoA ⇌ Phenylglyoxylyl-CoA + 2 Quinol  (cytosol)
   Genes: cari:FNU76_15275

14. phenylglyoxylyl-CoA hydrolase, EC 3.1.2.25
   H2O + Phenylglyoxylyl-CoA → CoA + H+ + Benzoylformate  (cytosol)
   Genes: cari:FNU76_15275

15. R09840, EC 3.1.2.-
   H2O + Phenylacetyl-CoA → 2-phenylacetate + CoA + H+  (cytosol)
   Genes: mrh:MycrhN_4958 or nod:FOH10_00440

16. Aldehyde:NADP+ oxidoreductase, EC 1.2.1.5
   H2O + NADP + alpha-Tolualdehyde ⇌ NADPH + H+ + PACT  (cytosol)
   Genes: roa:Pd630_LPD05887

17. L-Phenylalanine,Tetrahydrobiopterin:Oxygen Oxidoreductase (4-Hydroxylating), EC 1.14.16.1
   Tetrahydrobiopterin + O2 + L-Phenylalanine → H2O + L-Tyrosine + Dihydrobiopterin  (cytosol)
   Genes: mdx:BTO20_16865

18. trans-Cinnamate,NADH:oxygen oxidoreductase (2,3-hydroxylating), EC 1.14.12.19
   NADH + O2 + H+ + (E)-Cinnamate → cis-3-(3-Carboxyethenyl)-3,5-cyclohexadiene-1,2-diol + NAD  (cytosol)
   Genes: amq:AMETH_4495 or mgro:FZ046_11320 or myv:G155_16390 or iva:Isova_0767 or mdx:BTO20_34020 or mmi:MMAR_3153

19. 4-Hydroxy-2-Oxopentanoate Pyruvate-Lyase (Acetaldehyde-Forming), EC 4.1.3.39
   Pyruvate + Acetaldehyde ⇌ 4-Hydroxy-2-oxovalerate  (cytosol)
   Genes: mft:XA26_21640 or mft:XA26_08870

20. 2-oxopent-4-enoate hydratase, EC 4.2.1.80
   Oxopent-4-enoate + H2O ⇌ 4-Hydroxy-2-oxovalerate  (cytosol)
   Genes: mll:B1R94_19675 or mcht:MCHIJ_19780

21. Phenylpropanoate:NAD+ delta2-oxidoreductase, EC 1.3.1.31
   NADH + H+ + (E)-Cinnamate ⇌ Phenylpropanoate + NAD  (cytosol)
   Genes: jde:Jden_1587 or nth:Nther_1022

22. 3-phenylpropanoate,NADH:oxygen oxidoreductase (2,3-hydroxylating), EC 1.14.12.19
   Phenylpropanoate + NADH + O2 + H+ → cis-3-(3-carboxyethyl)-3,5-cyclohexadiene-1,2-diol + NAD  (cytosol)
   Genes: amq:AMETH_4495 or mgro:FZ046_11320 or myv:G155_16390 or iva:Isova_0767 or mdx:BTO20_34020 or mmi:MMAR_3153

23. Caffeoyl-CoA O-methyltransferase, EC 2.1.1.104
   Caffeoyl-CoA + S-Adenosyl-L-methionine ⇌ Feruloyl-CoA + S-Adenosyl-homocysteine + H+  (cytosol)
   Genes: tco:Theco_1395 or rca:Rcas_1933

24. 3-(3-Hydroxyphenyl)Propanoate,Nadh:Oxygen Oxidoreductase (2-Hydroxylating), EC 1.14.13.127
   Dihydro-3-coumaric acid + NADH + O2 + H+ → 2,3-Dihydroxyphenylpropanoate + H2O + NAD  (cytosol)
   Genes: bcon:NL30_10510 or msa:Mycsm_02399 or roo:G5S37_12710 or arh:AHiyo8_50010 or mdx:BTO20_24350

25. (2E)-3-(3-Hydroxyphenyl)Prop-2-Enoate,Nadh:Oxygen Oxidoreductase (2-Hydroxylating), EC 1.14.13.127
   3-Coumaric acid + NADH + O2 + H+ → 2,3-dihydroxicinnamic acid + H2O + NAD  (cytosol)
   Genes: bcon:NL30_10510 or msa:Mycsm_02399 or roo:G5S37_12710 or arh:AHiyo8_50010 or mdx:BTO20_24350

26. N-Benzoylglycine amidohydrolase, EC 3.5.1.32
   Hippurate + H2O ⇌ Glycine + Benzoate  (cytosol)
   Genes: cgd:CR3_2898 or rtr:RTCIAT899_PC04550

27. Aminephen-Rxn.P, EC 1.4.3.21, 1.4.3.4, 1.4.3.6
   Phenethylamine + H2O + O2 → NH3 + H2O2 + alpha-Tolualdehyde  (cytosol)
   Genes: miz:BAB75_24075 or mdx:BTO20_29515 or mft:XA26_34530

28. Phenylethylalcohol:NAD+ oxidoreductase, EC 1.1.1.1, 1.1.1.90
   NADH + H+ + alpha-Tolualdehyde ⇌ 2-phenylethanol + NAD  (cytosol)
   Genes: myv:G155_09920

29. 2-hydroxy-6-ketononotrienedioate hydrolase, EC 3.7.1.-, 3.7.1.14
   2-Hydroxy-6-ketononatrienedioate + H2O → H+ + Fumarate + Oxopent-4-enoate  (cytosol)
   Genes: mmc:Mmcs_3688 or tcu:Tcur_3522 or rdi:CMV14_09410 or kre:GWK63_07830 or gob:Gobs_1240

30. 2-Hydroxy-6-Oxonona-2,4-Diene-1,9-Dioate Succinylhydrolase, EC 3.7.1.-, 3.7.1.14
   2-Hydroxy-6-oxonona-2,4-diene-1,9-dioate + H2O → Succinate + H+ + Oxopent-4-enoate  (cytosol)
   Genes: mmc:Mmcs_3688 or tcu:Tcur_3522 or rdi:CMV14_09410 or kre:GWK63_07830 or gob:Gobs_1240

31. Phenylpyruvate Dioxygenase, EC 1.13.11.27
   O2 + Phenylpyruvate → 2-Hydroxyphenylacetate + CO2  (cytosol)
   Genes: mdx:BTO20_12710

Subsystem: Phenylalanine metabolism